# Lipid metabolism > glycerolipid metabolism > glycerolipid degradation > phospholipase activities > phospholipase D activities > phospholipase D (PLD-delta)

Organism: Cucumis sativus
Source: MapMan bin assignment (MapMan store resource 536)

Genes assigned to this bin (2):
- csav3_2g024470
- csav3_6g047530

Identifier: 5.2.10.2.4.3
Parent bin: Lipid metabolism > glycerolipid metabolism > glycerolipid degradation > phospholipase activities > phospholipase D activities
